A KEGG organism pathway
Organism: Ailuropoda melanoleuca (giant panda) (Eukaryotes > Animals > Mammals > Carnivora)
The steps and any description are KEGG's general ones. This genome's genes are matched to them by orthology.

Interactions and regulation (reference wiring, genes placed by orthology)
  Key: -> activation, -| inhibition, => induced expression, =| repressed expression, --- binding, -+- dissociation, ..> indirect effect, -/- lost interaction, ... state change.
  KIT -> PIK3CB group (PIK3CB, PIK3CG, PIK3CA, PIK3CD, PIK3R3, PIK3R2, PIK3R5, PIK3R1); GRB2; STAT3/STAT5B/100469683 [STAT5A]
  GRB2 -> SOS2/SOS1
  SOS2/SOS1 -> HRAS/KRAS/NRAS
  HRAS/KRAS/NRAS -> PIK3CB group; BRAF/RAF1/ARAF
  PIK3CB group is linked to AKT1/AKT2/AKT3 via Phosphatidylinositol-3,4,5-trisphosphate
  AKT1/AKT2/AKT3 -> CHUK/IKBKB/IKBKG; MTOR (phosphorylation)
  AKT1/AKT2/AKT3 -| BAD (phosphorylation)
  CHUK/IKBKB/IKBKG ..> NFKB1/RELA
  MTOR -> RPS6KB2/RPS6KB1
  MTOR -| EIF4EBP1
  BRAF/RAF1/ARAF -> MAP2K1/MAP2K2 (phosphorylation)
  MAP2K1/MAP2K2 -> MAPK1/MAPK3 (phosphorylation)
  STAT3/STAT5B/100469683 [STAT5A] => PIM1; PIM2
  FLT3 -> PIK3CB group; GRB2; STAT3/STAT5B/100469683 [STAT5A]
  FLT3 -| CEBPA; SPI1
  SPI1 -/- CD14; ITGAM; FCGR1A
  CEBPA -/- PER2
  NRAS -> PIK3CB group; BRAF/RAF1/ARAF
  KRAS -> PIK3CB group; BRAF/RAF1/ARAF
  RUNX1 -/- CSF1R; MPO; CSF2/100473502 [CSF2]; IL3
  RUNX1/RUNX1T1 -| CEBPA; SPI1
  RUNX1/RUNX1T1 => JUP
  JUP => CCND1; MYC; PPARD
  JUP --- TCF7 group (TCF7, TCF7L1, TCF7L2, LEF1)
  SPI1 -/- CSF1R
  RARA/PML => CCNA1/CCNA2; JUP; RARA/ZBTB16; MYC
  RARA/PML -| SPI1
  RARA/PML =| CEBPE; BCL2A1
  RARA/ZBTB16 => CCNA1/CCNA2; JUP
  RARA/ZBTB16 =| DUSP6

Genes
  PIK3CB (100463775): phosphatidylinositol-4,5-bisphosphate 3-kinase, catalytic subunit beta [K00922; EC 2.7.1.153]
  PIK3CG (100470322): phosphatidylinositol-4 [K00922; EC 2.7.1.153]
  PIK3CA (100479294): phosphatidylinositol-4 [K00922; EC 2.7.1.153]
  PIK3CD (100479580): phosphatidylinositol-4 [K00922; EC 2.7.1.153]
  BAD (100473937): bcl2 antagonist of cell death-like [K02158]
  BCL2A1 (100468997): bcl-2-related protein A1-like [K02162]
  NFKB1 (100467906): nuclear factor NF-kappa-B p105 subunit [K02580]
  TCF7 (100476528): transcription factor 7-like [K02620]
  PER2 (100468132): period circadian protein homolog 2 isoform X3 [K02633]
  PIK3R3 (100467916): phosphatidylinositol 3-kinase regulatory subunit gamma-like [K02649]
  PIK3R2 (100475291): phosphatidylinositol 3-kinase regulatory subunit beta-like [K02649]
  PIK3R5 (100477067): phosphoinositide 3-kinase regulatory subunit 5-like [K02649]
  PIK3R1 (100483828): phosphatidylinositol 3-kinase regulatory subunit alpha-like [K02649]
  HRAS (100473836): GTPase HRas-like [K02833]
  SOS2 (100474396): son of sevenless homolog 2 (Drosophila) [K03099]
  SOS1 (100482526): son of sevenless homolog 1 (Drosophila) [K03099]
  GRB2 (100468916): growth factor receptor-bound protein 2-like [K04364]
  BRAF (100469346): v-raf murine sarcoma viral oncogene homolog B1 [K04365; EC 2.7.11.1]
  RAF1 (100482255): v-raf-1 murine leukemia viral oncogene homolog 1 [K04366; EC 2.7.11.1]
  MAP2K1 (100478039): mitogen-activated protein kinase kinase 1 [K04368; EC 2.7.12.2]
  MAP2K2 (100465700): dual specificity mitogen-activated protein kinase kinase 2-like [K04369; EC 2.7.12.2]
  MAPK1 (100470035): mitogen-activated protein kinase 1-like [K04371; EC 2.7.11.24]
  MAPK3 (100472388): mitogen-activated protein kinase 3-like [K04371; EC 2.7.11.24]
  MYC (100464396): myc proto-oncogene protein-like [K04377]
  CD14 (100467208): monocyte differentiation antigen CD14-like [K04391]
  AKT1 (100465793): RAC-alpha serine/threonine-protein kinase-like [K04456; EC 2.7.11.1]
  AKT2 (100468763): v-akt murine thymoma viral oncogene homolog 2 [K04456; EC 2.7.11.1]
  AKT3 (100480414): v-akt murine thymoma viral oncogene homolog 3 (protein kinase B, gamma) [K04456; EC 2.7.11.1]
  CHUK (100464675): conserved helix-loop-helix ubiquitous kinase [K04467; EC 2.7.11.10]
  TCF7L1 (100480690): transcription factor 7-like 1-like [K04490]
  TCF7L2 (100467719): transcription factor 7-like 2-like [K04491]
  LEF1 (100465982): lymphoid enhancer-binding factor 1 [K04492]
  CCND1 (100469787): g1/S-specific cyclin-D1-like [K04503]
  PPARD (100466714): peroxisome proliferator-activated receptor delta-like [K04504]
  RPS6KB2 (100464998): ribosomal protein S6 kinase, 70kDa, polypeptide 2 [K04688; EC 2.7.11.1]
  RPS6KB1 (100484786): ribosomal protein S6 kinase, 70kDa, polypeptide 1 [K04688; EC 2.7.11.1]
  STAT3 (100469938): signal transducer and activator of transcription 3 (acute-phase response factor) [K04692]
  PIM1 (100464765): serine/threonine-protein kinase pim-1 [K04702; EC 2.7.11.1]
  RELA (100480158): transcription factor p65-like [K04735]
  IL3 (100473242): interleukin-3-like [K04736]
  CSF1R (100472252): macrophage colony-stimulating factor 1 receptor-like [K05090; EC 2.7.10.1]
  KIT (100465243): mast/stem cell growth factor receptor-like [K05091; EC 2.7.10.1]
  FLT3 (100483963): fms-related tyrosine kinase 3 [K05092; EC 2.7.10.1]
  100473502: uncharacterized LOC100473502 [K05427]
  CSF2 (109488324): granulocyte-macrophage colony-stimulating factor [K05427]
  ITGAM (100475340): integrin, alpha M (complement component 3 receptor 3 subunit) [K06461]
  FCGR1A (100471819): high affinity immunoglobulin gamma Fc receptor I-like [K06498]
  CCNA1 (100475180): cyclin-A1-like [K06627]
  CCNA2 (100482271): cyclin A2 [K06627]
  MTOR (100471122): mechanistic target of rapamycin (serine/threonine kinase) [K07203; EC 2.7.11.1]
  EIF4EBP1 (100469745): eukaryotic translation initiation factor 4E-binding protein 1-like [K07205]
  IKBKB (100471679): inhibitor of kappa light polypeptide gene enhancer in B-cells, kinase beta [K07209; EC 2.7.11.10]
  IKBKG (100470223): inhibitor of kappa light polypeptide gene enhancer in B-cells, kinase gamma [K07210]
  KRAS (100483919): GTPase KRas-like [K07827]
  NRAS (100464196): GTPase NRas-like [K07828]
  RUNX1 (100484679): runt-related transcription factor 1 isoform X1 [K08367]
  RARA (100463678): retinoic acid receptor alpha isoform X3 [K08527]
  PIM2 (100478219): serine/threonine-protein kinase pim-2 isoform X2 [K08806; EC 2.7.11.1]
  ARAF (100475955): serine/threonine-protein kinase A-Raf-like [K08845; EC 2.7.11.1]
  CEBPA (100469640): CCAAT/enhancer-binding protein alpha [K09055]
  SPI1 (100476314): transcription factor PU.1 isoform X3 [K09438]
  CEBPE (100471463): CCAAT/enhancer-binding protein epsilon [K10051]
  RUNX1T1 (100478720): protein CBFA2T1 isoform X4 [K10053]
  PML (100475070): probable transcription factor PML-like [K10054; EC 2.3.2.-]
  ZBTB16 (100476757): zinc finger and BTB domain-containing protein 16 [K10055]
  JUP (100466345): junction plakoglobin [K10056]
  MPO (100472895): myeloperoxidase [K10789; EC 1.11.2.2]
  100469683: signal transducer and activator of transcription 5A-like [K11223]
  STAT5B (100479246): signal transducer and activator of transcription 5B-like [K11224]
  DUSP6 (100466694): dual specificity phosphatase 6 [K21946; EC 3.1.3.16, 3.1.3.48]

This pathway is Acute myeloid leukemia - Ailuropoda melanoleuca (giant panda).
KEGG pathway aml05221
Class: Human Diseases > Cancer: specific types
